2529380.3 (emmamglass/ProbioticsAndWomensHealth): Galactose metabolism
Organism: Kosakonia quasisacchari
16 reactions and 35 genes.
The model file names no subsystems; reactions are grouped by the subsystem or pathway that their identifiers have in BiGG, VMH, KEGG or MetaCyc, so a group may be only a fragment of its pathway.
Gene identifiers with a prefix, such as bfx:BC359_11960, appear to be sequence matches in KEGG and can belong to other species.

reaction | equation | compartment | EC | gene rule | PMID
rxn38829_c: 4-epimerase | UDP-glucose <=> UDP-galactose | cytosol | 5.1.3.2 | bfx:BC359_11960 or pth:PTH_1101 or ssyi:EKG83_15165 or acii:C4901_03035 or enr:H650_22490 or tprf:A3L09_01840 | -
rxn00701_c: UDPglucose:alpha-D-galactose-1-phosphate uridylyltransferase | UDP-glucose + D-Galactose 1-phosphate <=> UDP-galactose + Glucose-1-phosphate | cytosol | 2.7.7.12 | ksa:C813_07975 | -
rxn11879_c: Protein-N(Pai)-Phosphohistidine:D-Galactosamine N(Pai)-Phosphotransferase | D-Chondrosamine + Protein N-pros-phosphohistidine <=> D-Galactosamine 6-phosphate + Protein histidine | cytosol | 2.7.1.69 | ksa:C813_18400 or ksa:C813_18420 or ksa:C813_18405 or ksa:C813_18395 | -
rxn15459_c: Protein-N(pai)-phosphohistidine:sugar N(pai)-phosphotransferase | beta-Lactose + Protein N-pros-phosphohistidine <=> Lactose-6-phosphate + Protein histidine | cytosol | 2.7.1.69 | cac:CA_C2965 or lra:LRHK_640 or csb:CLSA_c41100 or sfq:C7J90_06165 or str:Sterm_3458 or ssv:SSU98_1049 | -
rxn15728_c: Protein-N(pai)-phosphohistidine:N-Acetyl-D-galactosamine N(pai)-phosphotransferase | N-Acetyl-beta-D-galactosamine + Protein N-pros-phosphohistidine <=> N-Acetyl-D-galactosamine 6-phosphate + Protein histidine | cytosol | 2.7.1.69 | ksa:C813_18420 or esz:FEM44_06695 | -
rxn06934_c: Protein-N(pai)-phosphohistidine:sugar N(pai)-phosphotransferase | Dulcose + Protein N-pros-phosphohistidine <=> Galactitol 1-phosphate + Protein histidine | cytosol | 2.7.1.69 | twi:Thewi_0196 | -
rxn33560_c: Stachyose Fructohydrolase | Stachyose + H2O <=> Manninotriose + D-Fructose | cytosol | 3.2.1.26 | kpj:N559_3834 or ksa:C813_21115 | -
rxn33488_c: Sucrose Alpha-Glucohydrolase | H2O + Sucrose <=> D-Fructose + ALPHA-D-GLUCOSE | cytosol | 3.2.1.10, 3.2.1.20, 3.2.1.26 | kpj:N559_3834 or saca:FFV09_16835 or ksa:C813_10090 or ksa:C813_07600 or sna:Snas_3307 or ksa:C813_21115 | -
rxn31954_c: Raffinose Fructohydrolase | Melitose + H2O <=> Melibiose + D-Fructose | cytosol | 3.2.1.26 | kpj:N559_3834 or ksa:C813_21115 | -
rxn35560_c: Lactose galactohydrolase | H2O + beta-Lactose <=> beta D-Galactose + ALPHA-D-GLUCOSE | cytosol | 3.2.1.108 | enr:H650_20815 or fgg:FSB75_17425 or kpnk:BN49_2708 or lrs:PX52LOC_03356 or pmw:B2K_29645 | -
rxn34770_c: ATP:D-galactose 1-phosphotransferase | Galactose + ATP <=> D-Galactose 1-phosphate + ADP + H+ | cytosol | 2.7.1.6 | ksa:C813_07980 | -
rxn32803_c: CTP:D-Tagatose 6-phosphate 1-phosphotransferase | D-Tagatose 6-phosphate + CTP <=> D-Tagatose 1,6-biphosphate + H+ + CDP | cytosol | 2.7.1.11 | enf:AKI40_4866 or ksa:C813_04950 | -
rxn32571_c: ITP:D-Tagatose 6-phosphate 1-phosphotransferase | ITP + D-Tagatose 6-phosphate <=> H+ + IDP + D-Tagatose 1,6-biphosphate | cytosol | 2.7.1.11 | enf:AKI40_4866 or ksa:C813_04950 | -
rxn32492_c: UTP:D-Tagatose 6-phosphate 1-phosphotransferase | UTP + D-Tagatose 6-phosphate <=> UDP + H+ + D-Tagatose 1,6-biphosphate | cytosol | 2.7.1.11 | enf:AKI40_4866 or ksa:C813_04950 | -
rxn33087_c: ATP:D-tagatose-6-phosphate 1-phosphotransferase | ATP + D-Tagatose 6-phosphate <=> ADP + H+ + D-Tagatose 1,6-biphosphate | cytosol | 2.7.1.11, 2.7.1.144, 2.7.1.56 | enf:AKI40_4866 or ksa:C813_04950 | -
rxn00787_c: D-Tagatose 1,6-Bisphosphate D-Glyceraldehyde-3-Phosphate-Lyase (Glycerone-Phosphate-Forming) | D-Tagatose 1,6-biphosphate <=> Glycerone-phosphate + Glyceraldehyde3-phosphate | cytosol | 4.1.2.40 | ksa:C813_18410 or ksa:C813_18425 | -